Pathway: Ether lipid metabolism - Prodigiosinella aquatilis
KEGG pathway prod00565
Organism: Prodigiosinella aquatilis (Prokaryotes > Bacteria > Enterobacteria > Prodigiosinella)
Projected from a reference pathway through KEGG orthologs, so not all of it need apply to this organism.
Class: Metabolism > Lipid metabolism

Reactions:
  O-1-Alk-1-enyl-2-acyl-sn-glycero-3-phosphoethanolamine => 1-(1-Alkenyl)-sn-glycero-3-phosphoethanolamine. O-1-Alk-1-enyl-2-acyl-sn-glycero-3-phosphoethanolamine + H2O <=> 1-(1-Alkenyl)-sn-glycero-3-phosphoethanolamine + Carboxylate (R07379, EC 3.1.1.4). Catalysed by phospholipase A1/A2: pldA (PCO85_21390).
  1-Radyl-2-acyl-sn-glycero-3-phosphocholine => 1-Organyl-2-lyso-sn-glycero-3-phosphocholine. 1-Radyl-2-acyl-sn-glycero-3-phosphocholine + H2O <=> 1-Organyl-2-lyso-sn-glycero-3-phosphocholine + Carboxylate (R07387, EC 3.1.1.4). Catalysed by phospholipase A1/A2: pldA.
